Heme O biosynthesis in Haloarcula amylolytica JCM 13557

Class: Porphyrin-containing compound metabolism. Proteins placed by automatic annotation (unreviewed entries).

Sub-pathway: heme O from protoheme
Step 1 of 1: heme o synthase (EC 2.5.1.141). Genes: ctaB (C442_11171, M0KIJ0)
  heme b + (2E,6E)-farnesyl diphosphate + H2O = Fe(II)-heme o + diphosphate [RHEA:28070]
